Organism: Nocardia nova. Proteins placed by automatic annotation (unreviewed entries).

Sub-pathway: succinyl-CoA from 2-oxoglutarate (dehydrogenase route)
Step 1 of 1: dihydrolipoyllysine-residue succinyltransferase (EC 2.3.1.61); oxoglutarate dehydrogenase (succinyl-transferring) (EC 1.2.4.2). Genes: kgd (C5F51_22975, A0A2S6A1M6)
  N(6)-[(R)-dihydrolipoyl]-L-lysyl-[protein] + succinyl-CoA = N(6)-[(R)-S(8)-succinyldihydrolipoyl]-L-lysyl-[protein] + CoA [RHEA:15213]
  N(6)-[(R)-lipoyl]-L-lysyl-[protein] + 2-oxoglutarate + H(+) = N(6)-[(R)-S(8)-succinyldihydrolipoyl]-L-lysyl-[protein] + CO2 [RHEA:12188]

Sub-pathway: succinate from succinyl-CoA (ligase route)
Step 1 of 1: succinate--CoA ligase (ADP-forming) (EC 6.2.1.5); succinate--CoA ligase (GDP-forming) (EC 6.2.1.4). Genes: sucD (C5F51_18860, A0A2S6A3Y7), sucC (C5F51_18855, A0A2S6A3Y9)
  succinate + ATP + CoA = succinyl-CoA + ADP + phosphate [RHEA:17661]
  GTP + succinate + CoA = succinyl-CoA + GDP + phosphate [RHEA:22120]

Sub-pathway: fumarate from succinate (eukaryal route)
Step 1 of 1: succinate dehydrogenase (EC 1.3.5.1). Genes: C5F51_23705 (A0A2S6A102)
  a quinone + succinate = fumarate + a quinol [RHEA:40523]

Sub-pathway: (S)-malate from fumarate
Step 1 of 1: fumarate hydratase (EC 4.2.1.2). Genes: aspA (C5F51_33515, A0A2S5ZW53)
  (S)-malate = fumarate + H2O [RHEA:12460]

Sub-pathway: oxaloacetate from (S)-malate (quinone route)
Step 1 of 1: malate dehydrogenase (quinone) (EC 1.1.5.4). Genes: mqo (C5F51_10670, A0A2S6A9X0)
  (S)-malate + a quinone = a quinol + oxaloacetate [RHEA:46012]

Sub-pathway: isocitrate from oxaloacetate
Step 1 of 2: citrate synthase (unknown stereospecificity) (EC 2.3.3.16); citrate (Si)-synthase (EC 2.3.3.1). Genes: C5F51_14030 (A0A2S6A7L8), C5F51_06135 (A0A2S6ABP0)
  oxaloacetate + acetyl-CoA + H2O = citrate + CoA + H(+) [RHEA:16845]
Step 2 of 2: aconitate hydratase (EC 4.2.1.3); 2-methylisocitrate dehydratase (EC 4.2.1.99). Genes: acnA (C5F51_35805, A0A2S5ZUY2), acnA (C5F51_04685, A0A2S6ADG4)
  citrate = D-threo-isocitrate [RHEA:10336]
  (2S,3R)-3-hydroxybutane-1,2,3-tricarboxylate = 2-methyl-cis-aconitate + H2O [RHEA:17941]

Not placed at a step:
Other members. Genes: C5F51_14015 (A0A2S6A7I1), C5F51_12815 (A0A2S6A8H9)

Pathway: tricarboxylic acid cycle (carbohydrate metabolism) in Nocardia nova.
